Organism: Davidia involucrata
Source: MapMan bin assignment (PLAZA 5.0)

Genes assigned to this bin (1):
- Dinv17597

MapMan bin: RNA processing > RNA surveillance > exosome complex > associated co-factor activities > SUPERKILLER (SKI) regulation complex > associated EXO9 interaction GTPase (SKI7)
Identifier: 16.4.1.2.6.4
Parent bin: RNA processing > RNA surveillance > exosome complex > associated co-factor activities > SUPERKILLER (SKI) regulation complex
